# RNA processing > organelle machinery > pre-mRNA splicing > mitochondrial RNA splicing > group-II intron splicing > type-II splicing factor (nMAT3/4)

Organism: Triticum aestivum
Source: MapMan bin assignment (PLAZA 5.0)

Genes assigned to this bin (7):
LOC123149344, TraesCS7D03G0910000, LOC123168959, LOC123160358, LOC123148327, LOC123159924, LOC123067502

Identifier: 16.11.4.2.1.3
Parent bin: RNA processing > organelle machinery > pre-mRNA splicing > mitochondrial RNA splicing > group-II intron splicing
